Organism: Pseudomonas aeruginosa. Proteins placed by automatic annotation (unreviewed entries).

Other members. Genes: nirE (DT376_23645, P95417)

Pathway: siroheme biosynthesis (porphyrin-containing compound metabolism) in Pseudomonas aeruginosa.
